N(7)-methylguanine-tRNA biosynthesis in Saccharopolyspora gloriosae

Class: tRNA modification. Proteins placed by automatic annotation (unreviewed entries).

Member: tRNA (guanine(46)-N(7))-methyltransferase (EC 2.1.1.33). Genes: trmB (BJ969_005777, A0A840NTU8)
  guanosine(46) in tRNA + S-adenosyl-L-methionine = N(7)-methylguanosine(46) in tRNA + S-adenosyl-L-homocysteine [RHEA:42708]
